A KEGG organism pathway
Organism: Lysobacter enzymogenes M497-1 (Prokaryotes > Bacteria > other Gammaproteobacteria > Lysobacter)
Derived from the reference map by orthology, which does not show that the pathway is active here.

Reactions:
  Propenoyl-CoA <=> 3-Hydroxypropionyl-CoA. 3-Hydroxypropionyl-CoA <=> Propenoyl-CoA + H2O (R03045, EC 4.2.1.17). Catalysed by 3-hydroxyacyl-CoA dehydrogenase / enoyl-CoA hydratase / 3-hydroxybutyryl-CoA epimerase: LEN_3265.
  3-Oxopropanoate => Acetyl-CoA. 3-Oxopropanoate + CoA + NAD+ <=> Acetyl-CoA + CO2 + NADH + H+ (R00705, EC 1.2.1.18, 1.2.1.27). Catalysed by malonate-semialdehyde dehydrogenase (acetylating) / methylmalonate-semialdehyde dehydrogenase: iolA (LEN_4356).
  3-Oxopropanoate => Acetyl-CoA. 3-Oxopropanoate + CoA + NADP+ <=> Acetyl-CoA + CO2 + NADPH + H+ (R00706, EC 1.2.1.18). Catalysed by malonate-semialdehyde dehydrogenase (acetylating) / methylmalonate-semialdehyde dehydrogenase: iolA.
  Oxaloacetate + Propanoyl-CoA <=> 2-Methylcitrate. 2-Methylcitrate + CoA <=> Propanoyl-CoA + Oxaloacetate + H2O (R00931, EC 2.3.3.5). Catalysed by 2-methylcitrate synthase: LEN_3644.
  2-Methylcitrate => (Z)-But-2-ene-1,2,3-tricarboxylate. 2-Methylcitrate <=> (Z)-But-2-ene-1,2,3-tricarboxylate + H2O (R04424, EC 4.2.1.79). Catalysed by 2-methylcitrate dehydratase: LEN_3630.
  (Z)-But-2-ene-1,2,3-tricarboxylate <=> (2S,3R)-3-Hydroxybutane-1,2,3-tricarboxylate. (2S,3R)-3-Hydroxybutane-1,2,3-tricarboxylate <=> (Z)-But-2-ene-1,2,3-tricarboxylate + H2O (R04425, EC 4.2.1.99). Catalysed by aconitate hydratase 2 / 2-methylisocitrate dehydratase: LEN_2746; aconitate hydratase A / 2-methylisocitrate dehydratase: acnA (LEN_2749).
  (2S,3R)-3-Hydroxybutane-1,2,3-tricarboxylate <=> Succinate. (2S,3R)-3-Hydroxybutane-1,2,3-tricarboxylate <=> Pyruvate + Succinate (R00409, EC 4.1.3.30). Catalysed by isocitrate/methylisocitrate lyase: aceA (LEN_4720); methylisocitrate lyase: LEN_3645.
  Propanoyl-CoA <=> Propionyladenylate. Propionyladenylate + CoA <=> AMP + Propanoyl-CoA (R00926, EC 6.2.1.1, 6.2.1.17). Catalysed by acetyl-CoA synthetase: acsA (LEN_0371); propionyl-CoA synthetase: LEN_3647.
  Propionyladenylate <=> Propanoate. ATP + Propanoate <=> Diphosphate + Propionyladenylate (R01354, EC 6.2.1.1, 6.2.1.17). Catalysed by acetyl-CoA synthetase: acsA; propionyl-CoA synthetase: LEN_3647.
  Thiamin diphosphate + 2-Oxobutanoate => 2-(alpha-Hydroxypropyl)thiamine diphosphate. 2-Oxobutanoate + Thiamin diphosphate <=> 2-(alpha-Hydroxypropyl)thiamine diphosphate + CO2 (R10996, EC 1.2.4.4). Catalysed by 2-oxoisovalerate dehydrogenase E1 component subunit alpha: LEN_0904; 2-oxoisovalerate dehydrogenase E1 component subunit beta: LEN_0903; 2-oxoisovalerate dehydrogenase E1 component: LEN_1986.
  2-(alpha-Hydroxypropyl)thiamine diphosphate + Enzyme N6-(lipoyl)lysine <=> Enzyme N6-(S-propyldihydrolipoyl)lysine + Thiamin diphosphate (R10997, EC 1.2.4.4). Catalysed by 2-oxoisovalerate dehydrogenase E1 component subunit alpha: LEN_0904; 2-oxoisovalerate dehydrogenase E1 component subunit beta: LEN_0903; 2-oxoisovalerate dehydrogenase E1 component: LEN_1986.
  Enzyme N6-(S-propyldihydrolipoyl)lysine => Enzyme N6-(dihydrolipoyl)lysine + Propanoyl-CoA. Propanoyl-CoA + Enzyme N6-(dihydrolipoyl)lysine <=> CoA + Enzyme N6-(S-propyldihydrolipoyl)lysine (R10998, EC 2.3.1.168). Catalysed by 2-oxoisovalerate dehydrogenase E2 component (dihydrolipoyl transacylase): LEN_0901.
  Enzyme N6-(dihydrolipoyl)lysine => Enzyme N6-(lipoyl)lysine. Enzyme N6-(dihydrolipoyl)lysine + NAD+ <=> Enzyme N6-(lipoyl)lysine + NADH + H+ (R07618, EC 1.8.1.4). Catalysed by dihydrolipoyl dehydrogenase: LEN_2300, lpdA (LEN_4268).
  Propenoyl-CoA => Propanoyl-CoA. Propanoyl-CoA + NADP+ <=> Propenoyl-CoA + NADPH + H+ (R00919, EC 1.3.1.-). Catalysed by acrylyl-CoA reductase (NADPH): LEN_2297.
  beta-Alanine <=> 3-Oxopropanoate. beta-Alanine + 2-Oxoglutarate <=> 3-Oxopropanoate + L-Glutamate (R00908, EC 2.6.1.19). Catalysed by 4-aminobutyrate aminotransferase / (S)-3-amino-2-methylpropionate transaminase / 5-aminovalerate transaminase: LEN_0212.
  Acetyl-CoA => Malonyl-CoA. ATP + Acetyl-CoA + HCO3- <=> ADP + Orthophosphate + Malonyl-CoA (R00742, EC 6.4.1.2). Catalysed by acetyl-CoA carboxylase, biotin carboxylase subunit: accC (LEN_4180); acetyl-CoA carboxylase carboxyl transferase subunit alpha: accA (LEN_1726); acetyl-CoA carboxylase carboxyl transferase subunit beta: accD (LEN_2889); acetyl-CoA carboxylase biotin carboxyl carrier protein: LEN_4179.
  (S)-Methylmalonate semialdehyde => Propanoyl-CoA. (S)-Methylmalonate semialdehyde + CoA + NAD+ <=> Propanoyl-CoA + CO2 + NADH + H+ (R00935, EC 1.2.1.27). Catalysed by malonate-semialdehyde dehydrogenase (acetylating) / methylmalonate-semialdehyde dehydrogenase: iolA.
  Succinate <=> Succinyl-CoA. ATP + Succinate + CoA <=> ADP + Orthophosphate + Succinyl-CoA (R00405, EC 6.2.1.5). Catalysed by succinyl-CoA synthetase alpha subunit: sucD (LEN_1093); succinyl-CoA synthetase beta subunit: sucC (LEN_1092).

The pathway described above: Propanoate metabolism - Lysobacter enzymogenes M497-1
KEGG pathway lem00640
Class: Metabolism > Carbohydrate metabolism

Modules complete in this genome:
  Methylcitrate cycle (M00982)
